A KEGG organism pathway
Organism: Sphingobacterium thalpophilum (Prokaryotes > Bacteria > Bacteroidota > Sphingobacterium)
Derived from the reference map by orthology, which does not show that the pathway is active here.

## Reaction sequence 1
Step 1: D-Glucose 1-phosphate => dTDP-glucose. dTTP + D-Glucose 1-phosphate <=> Diphosphate + dTDP-glucose (R02328, EC 2.7.7.24). Catalysed by glucose-1-phosphate thymidylyltransferase: rmlA1_1 (NCTC11429_01268), rmlA1_2 (NCTC11429_01417).
Step 2: dTDP-glucose => dTDP-4-oxo-6-deoxy-D-glucose. dTDP-glucose <=> dTDP-4-oxo-6-deoxy-D-glucose + H2O (R06513, EC 4.2.1.46). Catalysed by dTDP-glucose 4,6-dehydratase: arnA (NCTC11429_01160), rfbB_1 (NCTC11429_01271), rfbB_2 (NCTC11429_01420).
Step 3: dTDP-4-oxo-6-deoxy-D-glucose <=> dTDP-4-dehydro-beta-L-rhamnose (R06514, EC 5.1.3.13). Catalysed by dTDP-4-dehydrorhamnose 3,5-epimerase: rfbC_1 (NCTC11429_01270), rfbC_2 (NCTC11429_01419).
Step 4: dTDP-4-dehydro-beta-L-rhamnose => dTDP-L-rhamnose. dTDP-L-rhamnose + NADP+ <=> dTDP-4-dehydro-beta-L-rhamnose + NADPH + H+ (R02777, EC 1.1.1.133). Catalysed by dTDP-4-dehydrorhamnose reductase: rmlD (NCTC11429_00733), rfbD_1 (NCTC11429_01269), rfbD_2 (NCTC11429_01418).

## Further reactions
  D-Glucose 1-phosphate <=> D-Glucose 6-phosphate (R08639, EC 5.4.2.2). Catalysed by phosphoglucomutase: pgcA (NCTC11429_01520).
  D-Glucose 6-phosphate <=> 1D-myo-Inositol 3-phosphate (R07324, EC 5.5.1.4). Catalysed by myo-inositol-1-phosphate synthase: NCTC11429_03431.
  D-Glucose => D-Glucose 6-phosphate. ATP + D-Glucose <=> ADP + D-Glucose 6-phosphate (R00299, EC 2.7.1.2). Catalysed by glucokinase: glcK (NCTC11429_00266).

This pathway is Streptomycin biosynthesis - Sphingobacterium thalpophilum.
KEGG pathway stha00521
Class: Metabolism > Biosynthesis of other secondary metabolites

Streptomycin is an aminocyclitol-aminoglycoside antibiotic produced by Streptomyces griseus. Streptomycin consists of aminocyclitol (streptidine), 6-deoxyhexose (streptose), and N-methyl-L-glucosamine moieties, which are formed by independent biosynthetic pathways. All of the moieties are derived from D-glucose. The streptidine moiety is synthesized via myo-inositol, which is then oxidized at C-1 and transaminated to give scyllo-inosamine. After phosphorylation, the compound is transamidinated by arginine. The same procedure is repeated at the C-3 position. The streptose moiety is made from D-glucose via a dTDP-glucose pathway. The exact biosynthetic route for the N-methyl-L-glucosamine moiety is unknown, though the biosynthetic gene cluster have been proposed.

## Modules complete in this genome
  dTDP-L-Rha biosynthesis, Glc-1P => dTDP-L-Rha (M00793)
